One carbon pool by folate - Aerococcus loyolae
KEGG pathway aloy00670
Organism: Aerococcus loyolae (Prokaryotes > Bacteria > Bacilli > Aerococcus)
Genes are placed on KEGG's reference pathway by orthology. The organism may not use every step.
Class: Metabolism > Metabolism of cofactors and vitamins

C1-unit interconversion, prokaryotes (module M00140, complete in this genome):
1. Tetrahydrofolate <=> 5,10-Methylenetetrahydrofolate. 5,10-Methylenetetrahydrofolate + Glycine + H2O <=> Tetrahydrofolate + L-Serine (R00945, EC 2.1.2.1). Catalysed by glycine hydroxymethyltransferase: glyA (CJ190_003780).
2. 5,10-Methylenetetrahydrofolate <=> 5,10-Methenyltetrahydrofolate. 5,10-Methylenetetrahydrofolate + NADP+ <=> 5,10-Methenyltetrahydrofolate + NADPH (R01220, EC 1.5.1.5). Catalysed by methylenetetrahydrofolate dehydrogenase (NADP+) / methenyltetrahydrofolate cyclohydrolase: CJ190_005700.
3. 5,10-Methenyltetrahydrofolate <=> 10-Formyltetrahydrofolate. 5,10-Methenyltetrahydrofolate + H2O <=> 10-Formyltetrahydrofolate + H+ (R01655, EC 3.5.4.9). Catalysed by methylenetetrahydrofolate dehydrogenase (NADP+) / methenyltetrahydrofolate cyclohydrolase: CJ190_005700.
4. 10-Formyltetrahydrofolate <=> Tetrahydrofolate. Tetrahydrofolate + Formate + ATP <=> ADP + Orthophosphate + 10-Formyltetrahydrofolate (R00943, EC 6.3.4.3). Catalysed by formate--tetrahydrofolate ligase: CJ190_004400.

Further reactions:
5,10-Methylenetetrahydrofolate <=> Dihydrofolate. dUMP + 5,10-Methylenetetrahydrofolate <=> Dihydrofolate + dTMP (R02101, EC 2.1.1.45). Catalysed by thymidylate synthase: CJ190_004410.
Dihydrofolate <=> Tetrahydrofolate. Tetrahydrofolate + NAD+ <=> Dihydrofolate + NADH + H+ (R00936, EC 1.5.1.3). Catalysed by dihydrofolate reductase: CJ190_004415.
Dihydrofolate <=> Tetrahydrofolate. Tetrahydrofolate + NADP+ <=> Dihydrofolate + NADPH + H+ (R00939, EC 1.5.1.3). Catalysed by dihydrofolate reductase: CJ190_004415.
5,10-Methylenetetrahydrofolate => 5-Methyltetrahydrofolate. 5-Methyltetrahydrofolate + NAD+ <=> 5,10-Methylenetetrahydrofolate + NADH + H+ (R07168, EC 1.5.1.54). Catalysed by methylenetetrahydrofolate reductase (NADH): CJ190_001375.
Folinic acid => 5,10-Methenyltetrahydrofolate. ATP + Folinic acid + H+ <=> ADP + Orthophosphate + 5,10-Methenyltetrahydrofolate (R02301, EC 6.3.3.2). Catalysed by 5-formyltetrahydrofolate cyclo-ligase: CJ190_004715.
5,10-Methenyltetrahydrofolate => Tetrahydrofolate. 5'-Phosphoribosylglycinamide + 5,10-Methenyltetrahydrofolate + H2O <=> 5'-Phosphoribosyl-N-formylglycinamide + Tetrahydrofolate (R04326, EC 2.1.2.2). Catalysed by phosphoribosylglycinamide formyltransferase 1: purN (CJ190_005200).
10-Formyltetrahydrofolate => Tetrahydrofolate. L-Methionyl-tRNA + 10-Formyltetrahydrofolate <=> Tetrahydrofolate + N-Formylmethionyl-tRNA (R03940, EC 2.1.2.9). Catalysed by methionyl-tRNA formyltransferase: fmt (CJ190_002270).
10-Formyltetrahydrofolate <=> Tetrahydrofolate. 10-Formyltetrahydrofolate + 5'-Phosphoribosylglycinamide <=> Tetrahydrofolate + 5'-Phosphoribosyl-N-formylglycinamide (R04325, EC 2.1.2.2). Catalysed by phosphoribosylglycinamide formyltransferase 1: purN.
10-Formyltetrahydrofolate <=> Tetrahydrofolate. 10-Formyltetrahydrofolate + 1-(5'-Phosphoribosyl)-5-amino-4-imidazolecarboxamide <=> Tetrahydrofolate + 1-(5'-Phosphoribosyl)-5-formamido-4-imidazolecarboxamide (R04560, EC 2.1.2.3). Catalysed by phosphoribosylaminoimidazolecarboxamide formyltransferase / IMP cyclohydrolase: purH (CJ190_005195).
Folate => Tetrahydrofolate. Tetrahydrofolate + 2 NAD+ <=> Folate + 2 NADH + 2 H+ (R00937, EC 1.5.1.3). Catalysed by dihydrofolate reductase: CJ190_004415.
Folate => Tetrahydrofolate. Tetrahydrofolate + 2 NADP+ <=> Folate + 2 NADPH + 2 H+ (R00940, EC 1.5.1.3). Catalysed by dihydrofolate reductase: CJ190_004415.
Folate <=> Dihydrofolate. Dihydrofolate + NAD+ <=> Folate + NADH + H+ (R02235, EC 1.5.1.3). Catalysed by dihydrofolate reductase: CJ190_004415.
Folate <=> Dihydrofolate. Dihydrofolate + NADP+ <=> Folate + NADPH + H+ (R02236, EC 1.5.1.3). Catalysed by dihydrofolate reductase: CJ190_004415.

Modules complete in this genome:
C1-unit interconversion, prokaryotes (M00140)
